Phaseic acid biosynthesis

Organism: Cannabis sativa subsp. indica
Source: Plant Reactome R-CSK-1119609; GO: phaseic acid biosynthetic process (GO:0010379)

Inferred computationally, by protein orthology, from the curated rice pathway; names of forms and residue numbers follow that pathway's proteins.

Parent pathway: Secondary metabolism

Steps:

(1) (+)-abscisic acid 8'-hydroxylase
Reaction: ABA + NADPH + H+ + O2 → 8'-hydroxyabscisate + NADP+ + H2O
Location: cytosol
Catalysed by: PK17853.1, (+)-abscisic acid 8'-hydroxylase activity (EC 1.14.14.137)
Where:
  ABA = (+)-abscisate

Participating genes (1): PK17853.1